MapMan bin: Carbohydrate metabolism > galactose metabolism
Species: Tripterygium wilfordii
Database: MapMan bin assignment (PLAZA 5.0)
Identifier: 3.7
Parent bin: Carbohydrate metabolism
Child terms with annotated genes: Carbohydrate metabolism > galactose metabolism > D-galactokinase (2)

Carbohydrate metabolism > galactose metabolism > D-galactokinase (2):
TWI09G1018, TWI73G0893
